Organism: Zea mays
Source: PlantRegMap
Method: promoter motif matches that lie in conserved elements or pass the FunTFBS conservation filter

Targets with a functional binding site (FunTFBS) (8):
GRMZM2G018869, GRMZM2G053898, GRMZM2G092147, GRMZM2G119782, GRMZM2G124229, GRMZM2G172605, GRMZM2G179677, GRMZM2G353726

Targets with a motif in a conserved element (28):
AC197705.4_FG007, GRMZM2G151480, GRMZM2G116314, GRMZM2G075260, GRMZM2G024799, GRMZM2G018044, GRMZM5G877388, GRMZM2G069365, AC203430.3_FG007, GRMZM5G800780, GRMZM2G399311, GRMZM2G081406, GRMZM2G134067, GRMZM2G009387, GRMZM2G066432, GRMZM2G429992, GRMZM2G000823, GRMZM2G160619, GRMZM2G094581, GRMZM2G141587, GRMZM2G150731, GRMZM2G027535, GRMZM2G308735, GRMZM2G065205, GRMZM2G069807,
GRMZM2G124047, GRMZM2G426666, GRMZM2G053574

Regulon: GRMZM2G178998 targets
Family: NAC
